A KEGG organism pathway
Organism: Micropterus salmoides (largemouth bass) (Eukaryotes > Animals > Fishes > other Teleostei)
Derived from the reference map by orthology, which does not show that the pathway is active here.

Reaction sequence 1:
Step 1: D-Galactose <=> alpha-D-Galactose (R10619, EC 5.1.3.3). Catalysed by aldose 1-epimerase: galm (119917250).
Step 2: alpha-D-Galactose => alpha-D-Galactose 1-phosphate. ATP + alpha-D-Galactose <=> ADP + alpha-D-Galactose 1-phosphate (R01092, EC 2.7.1.6). Catalysed by galactokinase: galk1 (119916123).
Step 3: alpha-D-Galactose 1-phosphate + UDP-glucose <=> UDP-alpha-D-galactose + D-Glucose 1-phosphate. UDP-glucose + alpha-D-Galactose 1-phosphate <=> D-Glucose 1-phosphate + UDP-alpha-D-galactose (R00955, EC 2.7.7.12). Catalysed by UDPglucose--hexose-1-phosphate uridylyltransferase: galt (119914142).
Step 4: UDP-alpha-D-galactose <=> UDP-glucose. UDP-glucose <=> UDP-alpha-D-galactose (R00291, EC 5.1.3.2). Catalysed by UDP-glucose 4-epimerase: gale (119910087).

Further reactions:
* D-Galactose <=> Galactitol. D-Galactose + NADH + H+ <=> Galactitol + NAD+ (R01093, EC 1.1.1.21). Catalysed by aldehyde reductase: 119918239, akr1b1.2 (119918242), akr1b1.1 (119918243).
* D-Tagatose 6-phosphate <=> D-Tagatose 1,6-bisphosphate. D-Tagatose 6-phosphate + ATP <=> D-Tagatose 1,6-bisphosphate + ADP (R03236, EC 2.7.1.11). Catalysed by 6-phosphofructokinase 1: pfkmb (119886143), 119901704, pfkla (119904003), pfkma (119905512), pfkpa (119906765).
* D-Tagatose 6-phosphate <=> D-Tagatose 1,6-bisphosphate. CTP + D-Tagatose 6-phosphate <=> CDP + D-Tagatose 1,6-bisphosphate (R03237, EC 2.7.1.11). Catalysed by 6-phosphofructokinase 1: pfkmb, 119901704, pfkla, pfkma, pfkpa.
* D-Tagatose 6-phosphate <=> D-Tagatose 1,6-bisphosphate. UTP + D-Tagatose 6-phosphate <=> UDP + D-Tagatose 1,6-bisphosphate (R03238, EC 2.7.1.11). Catalysed by 6-phosphofructokinase 1: pfkmb, 119901704, pfkla, pfkma, pfkpa.
* D-Tagatose 6-phosphate <=> D-Tagatose 1,6-bisphosphate. ITP + D-Tagatose 6-phosphate <=> IDP + D-Tagatose 1,6-bisphosphate (R03239, EC 2.7.1.11). Catalysed by 6-phosphofructokinase 1: pfkmb, 119901704, pfkla, pfkma, pfkpa.
* D-Galactose <=> Galactitol. D-Galactose + NADPH + H+ <=> Galactitol + NADP+ (R01095, EC 1.1.1.21). Catalysed by aldehyde reductase: 119918239, akr1b1.2, akr1b1.1.
* UDP-alpha-D-galactose => Lactose. UDP-alpha-D-galactose + D-Glucose <=> UDP + Lactose (R00503, EC 2.4.1.22). Catalysed by beta-1,4-galactosyltransferase 1: 119884175, 119908413; beta-1,4-galactosyltransferase 2: b4galt2 (119901943).
* Lactose => alpha-D-Glucose + D-Galactose. Lactose + H2O <=> alpha-D-Glucose + D-Galactose (R01678, EC 3.2.1.108, 3.2.1.23). Catalysed by lactase-phlorizin hydrolase: 119903852; beta-galactosidase: glb1 (119898957).
* alpha-D-Glucose <=> alpha-D-Glucose 6-phosphate. ATP + alpha-D-Glucose <=> ADP + alpha-D-Glucose 6-phosphate (R01786, EC 2.7.1.1, 2.7.1.2). Catalysed by hexokinase: 119884553, hkdc1 (119889993), 119889994, 119891113, 119891493, 119895022, 119897855; glucokinase: gck (119891486).
* alpha-D-Glucose 6-phosphate <=> alpha-D-Glucose. alpha-D-Glucose 6-phosphate + H2O <=> alpha-D-Glucose + Orthophosphate (R01788, EC 3.1.3.9). Catalysed by glucose-6-phosphatase: g6pc3 (119915391), 119915799, g6pc1a.1 (119915800), 119918811.
* alpha-D-Galactosyl-(1->3)-1D-myo-inositol <=> D-Galactose + myo-Inositol. alpha-D-Galactosyl-(1->3)-1D-myo-inositol + H2O <=> myo-Inositol + D-Galactose (R01194, EC 3.2.1.22). Catalysed by alpha-galactosidase: gla (119888678).
* Raffinose => Sucrose. Raffinose + H2O <=> D-Galactose + Sucrose (R01103, EC 3.2.1.22). Catalysed by alpha-galactosidase: gla.
* Sucrose => D-Glucose + D-Fructose. Sucrose + H2O <=> D-Fructose + D-Glucose (R00801, EC 3.2.1.20). Catalysed by maltase-glucoamylase: si (119883214); lysosomal alpha-glucosidase: gaa (119889149), 119896351, 119911252; neutral alpha-glucosidase C: ganc (119909905).
* Melibiose => D-Galactose + D-Glucose. Melibiose + H2O <=> D-Galactose + D-Glucose (R01101, EC 3.2.1.22). Catalysed by alpha-galactosidase: gla.
* Stachyose => D-Galactose + Raffinose. Stachyose + H2O <=> Raffinose + D-Galactose (R03634, EC 3.2.1.22). Catalysed by alpha-galactosidase: gla.
* D-Gal alpha 1->6D-Gal alpha 1->6D-Glucose => Melibiose + D-Galactose. D-Gal alpha 1->6D-Gal alpha 1->6D-Glucose + H2O <=> D-Galactose + Melibiose (R05549, EC 3.2.1.22). Catalysed by alpha-galactosidase: gla.
* D-Glucose 1-phosphate <=> UDP-glucose. UTP + D-Glucose 1-phosphate <=> Diphosphate + UDP-glucose (R00289, EC 2.7.7.9). Catalysed by UTP--glucose-1-phosphate uridylyltransferase: 119915305, 119915335, ugp2b (119917044).
* D-Glucose 1-phosphate <=> alpha-D-Glucose 6-phosphate (R00959, EC 5.4.2.2). Catalysed by phosphoglucomutase: pgm1 (119900403); phosphoglucomutase / phosphopentomutase: pgm2 (119899088).
* 3-beta-D-Galactosyl-sn-glycerol <=> Glycerol + D-Galactose. 3-beta-D-Galactosyl-sn-glycerol + H2O <=> D-Galactose + Glycerol (R01104, EC 3.2.1.22). Catalysed by alpha-galactosidase: gla.
* Epimelibiose <=> D-Mannose + D-Galactose. Epimelibiose + H2O <=> D-Mannose + D-Galactose (R01329, EC 3.2.1.22). Catalysed by alpha-galactosidase: gla.
* Melibiitol <=> D-Sorbitol + D-Galactose. Melibiitol + H2O <=> D-Sorbitol + D-Galactose (R02926, EC 3.2.1.22). Catalysed by alpha-galactosidase: gla.

The pathway described above: Galactose metabolism - Micropterus salmoides (largemouth bass)
KEGG pathway msam00052
Class: Metabolism > Carbohydrate metabolism

Modules complete in this genome:
* Galactose degradation, Leloir pathway, galactose => alpha-D-glucose-1P (M00632)
* UDP-Gal biosynthesis, Gal => UDP-Gal (M00554)
